Lipid metabolism > glycerolipid biosynthesis > phosphatidylethanolamine > mitochondrial phosphatidylserine decarboxylation pathway > membrane juxtaposition-dependent route > MICOS complex > component Mic10
Medicago truncatula, MapMan bin assignment (PLAZA 5.0)

Identifier: 5.2.4.3.2.1.2
Parent bin: Lipid metabolism > glycerolipid biosynthesis > phosphatidylethanolamine > mitochondrial phosphatidylserine decarboxylation pathway > membrane juxtaposition-dependent route > MICOS complex

Genes assigned to this bin (1):
- Medtr3g005050
